Rhodobacter sphaeroides 2.4.1: enzymatic reactions outside pathways, EC 6.4

Source: GCF_000012905Cyc

Reactions:
- butan-2-one + CO2 + ATP + 2 H2O <=> 3-oxopentanoate + AMP + 2 phosphate + 3 H+ (EC 6.4.1.6; RXN-17566)
   enzyme: N-methylhydantoinase A/acetone carboxylase, beta subunit, encoded by RSP_3607
- ATP + acetyl-CoA + hydrogen carbonate => ADP + phosphate + malonyl-CoA + H+ (EC 6.4.1.2; ACETYL-COA-CARBOXYLTRANSFER-RXN)
   enzyme: acetyl-CoA carboxylase carboxyl transferase subunit alpha, encoded by accA (RSP_1772)
   enzyme: acetyl-CoA carboxylase subunit beta, encoded by accD (RSP_0929)
   enzyme: malonyl-CoA synthase, encoded by RSP_1041
   enzyme: acetyl-CoA carboxylase, biotin carboxyl carrier protein, encoded by accB (RSP_0190)
   enzyme: acetyl-CoA carboxylase biotin carboxylase subunit, encoded by accC (RSP_0191)
- ATP + cerotoyl-CoA + hydrogen carbonate => 2-carboxy-cerotoyl-CoA + ADP + phosphate + H+ (EC 6.4.1.3; RXN1G-4355)
   enzyme: Methylcrotonyl-CoA carboxylase beta chain, encoded by mccB (RSP_2508)
   enzyme: propionyl-CoA carboxylase carboxyltransferase subunit, encoded by pccB (RSP_2189)
